Organism: Urocitellus parryii. Proteins placed by automatic annotation (unreviewed entries).

Member: NADP-retinol dehydrogenase (EC 1.1.1.300). Genes: RDH10 (A0A8D2KHP8)
  all-trans-retinol + NADP(+) = all-trans-retinal + NADPH + H(+) [RHEA:25033]
Member: hydroperoxy icosatetraenoate dehydratase (EC 4.2.1.152). Genes: CYP1A1 (A0A8D2H552)
  all-trans-retinol + reduced [NADPH--hemoprotein reductase] + O2 = all-trans-retinal + oxidized [NADPH--hemoprotein reductase] + 2 H2O + H(+) [RHEA:42092]
  estrone + reduced [NADPH--hemoprotein reductase] + O2 = 2-hydroxyestrone + oxidized [NADPH--hemoprotein reductase] + H2O + H(+) [RHEA:47208]
  17beta-estradiol + reduced [NADPH--hemoprotein reductase] + O2 = 2-hydroxy-17beta-estradiol + oxidized [NADPH--hemoprotein reductase] + H2O + H(+) [RHEA:47212]
  estrone + reduced [NADPH--hemoprotein reductase] + O2 = 4-hydroxyestrone + oxidized [NADPH--hemoprotein reductase] + H2O + H(+) [RHEA:47292]
  17beta-estradiol + reduced [NADPH--hemoprotein reductase] + O2 = 4-hydroxy-17beta-estradiol + oxidized [NADPH--hemoprotein reductase] + H2O + H(+) [RHEA:47280]
  (4Z,7Z,10Z,13Z,16Z,19Z)-docosahexaenoate + reduced [NADPH--hemoprotein reductase] + O2 = (19R,20S)-epoxy-(4Z,7Z,10Z,13Z,16Z)-docosapentaenoate + oxidized [NADPH--hemoprotein reductase] + H2O + H(+) [RHEA:52120]
  (5Z,8Z,11Z,14Z)-eicosatetraenoate + reduced [NADPH--hemoprotein reductase] + O2 = (14R,15S)-epoxy-(5Z,8Z,11Z)-eicosatrienoate + oxidized [NADPH--hemoprotein reductase] + H2O + H(+) [RHEA:49860]
  all-trans-retinal + reduced [NADPH--hemoprotein reductase] + O2 = all-trans-retinoate + oxidized [NADPH--hemoprotein reductase] + H2O + 2 H(+) [RHEA:42088]
  (12S)-hydroperoxy-(5Z,8Z,10E,14Z)-eicosatetraenoate = 12-oxo-(5Z,8Z,10E,14Z)-eicosatetraenoate + H2O [RHEA:37947]
  (15S)-hydroperoxy-(5Z,8Z,11Z,13E)-eicosatetraenoate = 15-oxo-(5Z,8Z,11Z,13E)-eicosatetraenoate + H2O [RHEA:48636]
  (5S)-hydroperoxy-(6E,8Z,11Z,14Z)-eicosatetraenoate = 5-oxo-(6E,8Z,11Z,14Z)-eicosatetraenoate + H2O [RHEA:48632]
  (13S)-hydroperoxy-(9Z,11E)-octadecadienoate = 13-oxo-(9Z,11E)-octadecadienoate + H2O [RHEA:48716]
  (5Z,8Z,11Z,14Z,17Z)-eicosapentaenoate + reduced [NADPH--hemoprotein reductase] + O2 = (17R,18S)-epoxy-(5Z,8Z,11Z,14Z)-eicosatetraenoate + oxidized [NADPH--hemoprotein reductase] + H2O + H(+) [RHEA:39779]
  (5Z,8Z,11Z,14Z)-eicosatetraenoate + reduced [NADPH--hemoprotein reductase] + O2 = 19-hydroxy-(5Z,8Z,11Z,14Z)-eicosatetraenoate + oxidized [NADPH--hemoprotein reductase] + H2O + H(+) [RHEA:39759]
Member: hydroperoxy icosatetraenoate dehydratase (EC 4.2.1.152). Genes: CYP1A2 (A0A8D2H4H5)
  all-trans-retinol + reduced [NADPH--hemoprotein reductase] + O2 = all-trans-retinal + oxidized [NADPH--hemoprotein reductase] + 2 H2O + H(+) [RHEA:42092]
  17beta-estradiol + reduced [NADPH--hemoprotein reductase] + O2 = 2-hydroxy-17beta-estradiol + oxidized [NADPH--hemoprotein reductase] + H2O + H(+) [RHEA:47212]
  estrone + reduced [NADPH--hemoprotein reductase] + O2 = 2-hydroxyestrone + oxidized [NADPH--hemoprotein reductase] + H2O + H(+) [RHEA:47208]
  estrone + reduced [NADPH--hemoprotein reductase] + O2 = 4-hydroxyestrone + oxidized [NADPH--hemoprotein reductase] + H2O + H(+) [RHEA:47292]
  (4Z,7Z,10Z,13Z,16Z,19Z)-docosahexaenoate + reduced [NADPH--hemoprotein reductase] + O2 = (19R,20S)-epoxy-(4Z,7Z,10Z,13Z,16Z)-docosapentaenoate + oxidized [NADPH--hemoprotein reductase] + H2O + H(+) [RHEA:52120]
  17beta-estradiol + reduced [NADPH--hemoprotein reductase] + O2 = 4-hydroxy-17beta-estradiol + oxidized [NADPH--hemoprotein reductase] + H2O + H(+) [RHEA:47280]
  (5Z,8Z,11Z,14Z)-eicosatetraenoate + reduced [NADPH--hemoprotein reductase] + O2 = (14R,15S)-epoxy-(5Z,8Z,11Z)-eicosatrienoate + oxidized [NADPH--hemoprotein reductase] + H2O + H(+) [RHEA:49860]
  all-trans-retinal + reduced [NADPH--hemoprotein reductase] + O2 = all-trans-retinoate + oxidized [NADPH--hemoprotein reductase] + H2O + 2 H(+) [RHEA:42088]
  (13S)-hydroperoxy-(9Z,11E)-octadecadienoate = 13-oxo-(9Z,11E)-octadecadienoate + H2O [RHEA:48716]
  (12S)-hydroperoxy-(5Z,8Z,10E,14Z)-eicosatetraenoate = 12-oxo-(5Z,8Z,10E,14Z)-eicosatetraenoate + H2O [RHEA:37947]
  (15S)-hydroperoxy-(5Z,8Z,11Z,13E)-eicosatetraenoate = 15-oxo-(5Z,8Z,11Z,13E)-eicosatetraenoate + H2O [RHEA:48636]
  (5S)-hydroperoxy-(6E,8Z,11Z,14Z)-eicosatetraenoate = 5-oxo-(6E,8Z,11Z,14Z)-eicosatetraenoate + H2O [RHEA:48632]
  (5Z,8Z,11Z,14Z,17Z)-eicosapentaenoate + reduced [NADPH--hemoprotein reductase] + O2 = (17R,18S)-epoxy-(5Z,8Z,11Z,14Z)-eicosatetraenoate + oxidized [NADPH--hemoprotein reductase] + H2O + H(+) [RHEA:39779]
  (5Z,8Z,11Z,14Z)-eicosatetraenoate + reduced [NADPH--hemoprotein reductase] + O2 = 19-hydroxy-(5Z,8Z,11Z,14Z)-eicosatetraenoate + oxidized [NADPH--hemoprotein reductase] + H2O + H(+) [RHEA:39759]

Pathway: retinol metabolism (cofactor metabolism) in Urocitellus parryii.
